Cellular respiration > tricarboxylic acid cycle > succinyl-CoA ligase heterodimer
Pisum sativum, MapMan bin assignment (PLAZA 5.0)

Identifier: 2.3.5
Parent bin: Cellular respiration > tricarboxylic acid cycle
Child terms with annotated genes: Cellular respiration > tricarboxylic acid cycle > succinyl-CoA ligase heterodimer > subunit alpha (1); Cellular respiration > tricarboxylic acid cycle > succinyl-CoA ligase heterodimer > subunit beta (3)

Cellular respiration > tricarboxylic acid cycle > succinyl-CoA ligase heterodimer > subunit alpha (1):
Psat1g121920

Cellular respiration > tricarboxylic acid cycle > succinyl-CoA ligase heterodimer > subunit beta (3):
- Psat3g074720
- Psat6g062440
- Psat7g041920
